3,4-dihydroxybenzoate biosynthesis in Penicillium freii

Class: Aromatic compound metabolism. Proteins placed by automatic annotation (unreviewed entries).

Sub-pathway: 3,4-dihydroxybenzoate from 3-dehydroquinate
Step 1 of 2: 3-dehydroquinate dehydratase (EC 4.2.1.10). Genes: qutE (ACN42_g4017, A0A117NPX4)
  3-dehydroquinate = 3-dehydroshikimate + H2O [RHEA:21096]
